Purine nucleoside salvage in Phanerochaete carnosa HHB-10118-sp

Class: Purine metabolism. Proteins placed by automatic annotation (unreviewed entries).

Member: purine-nucleoside phosphorylase (EC 2.4.2.1). Genes: PHACADRAFT_205131 (K5X7V8)
  a purine D-ribonucleoside + phosphate = a purine nucleobase + alpha-D-ribose 1-phosphate [RHEA:19805]
Other members. Genes: PHACADRAFT_119147 (K5WCL9)
